DNA damage response > nucleotide excision repair (NER) > multi-functional TFIIh complex > core module
Secale cereale, MapMan bin assignment (PLAZA 5.0)

Identifier: 14.6.3.2
Parent bin: DNA damage response > nucleotide excision repair (NER) > multi-functional TFIIh complex
Child terms with annotated genes: DNA damage response > nucleotide excision repair (NER) > multi-functional TFIIh complex > core module > subunit XPD (1); DNA damage response > nucleotide excision repair (NER) > multi-functional TFIIh complex > core module > subunit SSL1 (1); DNA damage response > nucleotide excision repair (NER) > multi-functional TFIIh complex > core module > subunit SSL2/XPB (2); DNA damage response > nucleotide excision repair (NER) > multi-functional TFIIh complex > core module > subunit TFB1 (2); DNA damage response > nucleotide excision repair (NER) > multi-functional TFIIh complex > core module > subunit TFB2 (3); DNA damage response > nucleotide excision repair (NER) > multi-functional TFIIh complex > core module > subunit TFB4 (1); DNA damage response > nucleotide excision repair (NER) > multi-functional TFIIh complex > core module > subunit TFB5 (1)

DNA damage response > nucleotide excision repair (NER) > multi-functional TFIIh complex > core module > subunit XPD (1):
- GWHGASIY001092

DNA damage response > nucleotide excision repair (NER) > multi-functional TFIIh complex > core module > subunit SSL1 (1):
- GWHGASIY009536

DNA damage response > nucleotide excision repair (NER) > multi-functional TFIIh complex > core module > subunit SSL2/XPB (2):
- GWHGASIY015683
- GWHGASIY015674

DNA damage response > nucleotide excision repair (NER) > multi-functional TFIIh complex > core module > subunit TFB1 (2):
- GWHGASIY005813
- GWHGASIY017170

DNA damage response > nucleotide excision repair (NER) > multi-functional TFIIh complex > core module > subunit TFB2 (3):
- GWHGASIY011969
- GWHGASIY011971
- GWHGASIY021917

DNA damage response > nucleotide excision repair (NER) > multi-functional TFIIh complex > core module > subunit TFB4 (1):
- GWHGASIY030767

DNA damage response > nucleotide excision repair (NER) > multi-functional TFIIh complex > core module > subunit TFB5 (1):
- GWHGASIY033246
